One subsystem of Afu_draft (panAsp-GEM), a genome-scale metabolic model of Aspergillus fumigatus: 14 reactions and 11 genes.
The model file names no subsystems; reactions are grouped by the subsystem or pathway that their identifiers have in BiGG, VMH, KEGG or MetaCyc, so a group may be only a fragment of its pathway.

- L-arogenate <=> CO2 + H2O + L-phenylalanine in the cytoplasm. L-arogenate hydro-lyase (decarboxylating; L-phenylalanine-forming) (EC 4.2.1.51, 4.2.1.91), encoded by cluster_11639.
- L-arogenate <=> CO2 + H2O + L-phenylalanine in the peroxisome. L-arogenate hydro-lyase (decarboxylating; L-phenylalanine-forming) (EC 4.2.1.51, 4.2.1.91), encoded by cluster_11639.
- NADP(+) + L-arogenate <=> NADPH + CO2 + L-tyrosine in the cytoplasm. L-arogenate:NADP+ oxidoreductase (EC 1.3.1.78, 1.3.1.79), no gene assigned.
- NH3 + chorismate => pyruvate + H2O + anthranilate in the mitochondrion. chorismate pyruvate-lyase (amino-accepting; anthranilate-forming) (EC 4.1.3.27), encoded by cluster_2659 and cluster_6018.
- L-arogenate + oxaloacetate <=> L-aspartate + prephenate in the cytoplasm. L-arogenate:2-oxoglutarate aminotransferase (EC 2.6.1.57, 2.6.1.78), encoded by cluster_294.
- NAD(+) + prephenate => CO2 + NADH + 3-(4-hydroxyphenyl)pyruvate in the cytoplasm. Prephenate:NAD+ oxidoreductase(decarboxylating) (EC 1.3.1.12), encoded by cluster_8221.
- NADH + 3-dehydroshikimate => NAD(+) + shikimate in the cytoplasm. shikimate:NAD+ 3-oxidoreductase (EC 1.1.1.282), encoded by cluster_10280 or cluster_11845.
- NAD(+) + L-arogenate => CO2 + NADH + L-tyrosine in the cytoplasm. L-arogenate:NAD+ oxidoreductase (EC 1.3.1.43, 1.3.1.79), no gene assigned.
- ATP + shikimate => ADP + Shikimate 3-phosphate in the cytoplasm. ATP:shikimate 3-phosphotransferase (EC 2.7.1.71), encoded by cluster_373.
- NADH + 3-dehydroshikimate => NAD(+) + shikimate in the mitochondrion. shikimate:NAD+ 3-oxidoreductase (EC 1.1.1.282), encoded by cluster_10280 or cluster_11845.
- L-serine + Indoleglycerol phosphate => H2O + L-tryptophan + D-glyceraldehyde 3-phosphate in the cytoplasm. L-serine hydro-lyase [adding 1-C-(indol-3-yl)glycerol 3-phosphate; L-tryptophan and glyceraldehyde-3-phosphate-forming] (EC 4.2.1.20), encoded by cluster_2328 or cluster_7659.
- L-serine + Indoleglycerol phosphate => H2O + L-tryptophan + D-glyceraldehyde 3-phosphate in the mitochondrion. L-serine hydro-lyase [adding 1-C-(indol-3-yl)glycerol 3-phosphate; L-tryptophan and glyceraldehyde-3-phosphate-forming] (EC 4.2.1.20), encoded by cluster_2328 or cluster_7659.
- 5-O-(1-carboxyvinyl)-3-phosphoshikimate => phosphate + chorismate in the cytoplasm. 5-O-(1-Carboxyvinyl)-3-phosphoshikimate phosphate-lyase (chorismate-forming) (EC 4.2.3.5), encoded by cluster_8759.
- NH3 + chorismate => pyruvate + H2O + anthranilate in the cytoplasm. chorismate pyruvate-lyase (amino-accepting; anthranilate-forming) (EC 4.1.3.27), encoded by cluster_2659 and cluster_6018.

Genes: cluster_11639, cluster_2659, cluster_6018, cluster_294, cluster_10280, cluster_11845, cluster_2328, cluster_7659, cluster_8759, cluster_373, cluster_8221

Subsystem: Phenylalanine, tyrosine and tryptophan biosynthesis